L-alanine degradation via transaminase pathway in Panstrongylus megistus

Class: Amino-acid degradation. Proteins placed by automatic annotation (unreviewed entries).

Sub-pathway: pyruvate from L-alanine
Step 1 of 1: alanine transaminase (EC 2.6.1.2). Genes: A0A069DUE3
  L-alanine + 2-oxoglutarate = pyruvate + L-glutamate [RHEA:19453]
